Organism: Anhinga rufa. Proteins placed by automatic annotation (unreviewed entries).

Sub-pathway: AMP from adenine
Step 1 of 1: adenine phosphoribosyltransferase (EC 2.4.2.7). Genes: Aprt (ANHRUF_R06221, A0A7L3GN45)
  AMP + diphosphate = 5-phospho-alpha-D-ribose 1-diphosphate + adenine [RHEA:16609]

Sub-pathway: AMP from adenosine
Step 1 of 1: adenosine kinase (EC 2.7.1.20). Genes: Adk (ANHRUF_R11363, A0A7L3GHV3)
  adenosine + ATP = AMP + ADP + H(+) [RHEA:20824]

Pathway: AMP biosynthesis via salvage pathway (purine metabolism) in Anhinga rufa.
